KBase model GCF_000585495.1: Pantothenate and CoA biosynthesis
Organism: Thermococcus nautili
11 reactions and 7 genes.
The model file names no subsystems; reactions are grouped by the subsystem or pathway that their identifiers have in BiGG, VMH, KEGG or MetaCyc, so a group may be only a fragment of its pathway.

1. ATP:pantothenate 4'-phosphotransferase (rxn12510_c0), EC 2.7.1.33
   ATP + PAN ⇌ ADP + H+ + 4-phosphopantothenate  (cytosol)
   Genes: BD01_RS07570
   KEGG R03018

2. (R)-4'-Phosphopantothenate:L-cysteine ligase (rxn09177_c0), EC 6.3.2.5
   CTP + L-Cysteine + 4-phosphopantothenate → PPi + CMP + 2 H+ + (R)-4'-Phosphopantothenoyl-L-cysteine  (cytosol)
   Genes: coaBC
   KEGG R04231

3. N-[(R)-4'-Phosphopantothenoyl]-L-cysteine carboxy-lyase (rxn02341_c0), EC 4.1.1.36
   H+ + (R)-4'-Phosphopantothenoyl-L-cysteine → CO2 + Phosphopantetheine  (cytosol)
   Genes: coaBC
   KEGG R03269

4. ATP:pantetheine-4'-phosphate adenylyltransferase (rxn02175_c0), EC 2.7.7.3
   ATP + Phosphopantetheine ⇌ PPi + Dephospho-CoA  (cytosol)
   Genes: coaD
   KEGG R03035

5. ATP:dephospho-CoA 3'-phosphotransferase (rxn00100_c0), EC 2.7.1.24
   ATP + Dephospho-CoA → ADP + CoA + H+  (cytosol)
   Genes: BD01_RS05840 and BD01_RS08060
   KEGG R00130

6. (R)-4'-Phosphopantothenate:L-cysteine ligase (rxn12512_c0), EC 6.3.2.5, 6.3.2.51
   ATP + L-Cysteine + 4-phosphopantothenate → PPi + AMP + 2 H+ + (R)-4'-Phosphopantothenoyl-L-cysteine  (cytosol)
   Genes: coaBC
   KEGG R04230

7. (R)-Pantoate:NADP+ 2-oxidoreductase (rxn01790_c0), EC 1.1.1.169
   NADP + Pantoate ⇌ NADPH + H+ + 2-Dehydropantoate  (cytosol)
   Genes: BD01_RS09275
   KEGG R02472

8. 5,10-Methylenetetrahydrofolate:3-methyl-2-oxobutanoate hydroxymethyltransferase (rxn00912_c0), EC 2.1.2.11
   H2O + 3-Methyl-2-oxobutanoate + 5-10-Methylenetetrahydrofolate ⇌ Tetrahydrofolate + 2-Dehydropantoate  (cytosol)
   Genes: panB
   KEGG R01226

9. 2,3-Dihydroxy-3-methylbutanoate:NADP+ oxidoreductase (isomerizing) (rxn02186_c0), EC 1.1.1.86
   NADPH + H+ + ALCTT → NADP + 2,3-Dihydroxy-isovalerate  (cytosol)
   KEGG R03051

10. 2,3-Dihydroxy-3-methylbutanoate hydro-lyase (rxn00898_c0), EC 4.2.1.9
   2,3-Dihydroxy-isovalerate → H2O + 3-Methyl-2-oxobutanoate  (cytosol)
   KEGG R01209

11. CoA:apo-[acyl-carrier-protein] pantetheinephosphotransferase (rxn06023_c0), EC 2.7.8.-, 2.7.8.7
   CoA + apo-ACP → Adenosine 3-5-bisphosphate + ACP  (cytosol)
   KEGG R01625